Organism: Stegodyphus mimosarum. Proteins placed by automatic annotation (unreviewed entries).

Sub-pathway: CTP from cytidine
Step 1 of 3: uridine/cytidine kinase (EC 2.7.1.48). Genes: X975_01175 (A0A087UBE8)
  uridine + ATP = UMP + ADP + H(+) [RHEA:16825]
  cytidine + ATP = CMP + ADP + H(+) [RHEA:24674]
Step 1 of 3: uridine/cytidine kinase (EC 2.7.1.48). Genes: X975_10690 (A0A087TR46)
  cytidine + ATP = CMP + ADP + H(+) [RHEA:24674]
  uridine + ATP = UMP + ADP + H(+) [RHEA:16825]

Pathway: CTP biosynthesis via salvage pathway (pyrimidine metabolism) in Stegodyphus mimosarum.
